Pathway: Base excision repair - Ignatzschineria rhizosphaerae
KEGG pathway ign03410
Organism: Ignatzschineria rhizosphaerae (Prokaryotes > Bacteria > other Gammaproteobacteria > Ignatzschineria)
Projected from a reference pathway through KEGG orthologs, so not all of it need apply to this organism.
Only part of this genome's gene assignments is listed here.
Class: Genetic Information Processing > Replication and repair

[Genes]
- xth (MMG00_07675): exodeoxyribonuclease III [K01142; EC 3.1.11.2]
- nfo (MMG00_11120): deoxyribonuclease IV [K01151; EC 3.1.21.2]
- MMG00_13635: DNA-3-methyladenine glycosylase I [K01246; EC 3.2.2.20]
- ligA (MMG00_01465): NAD-dependent DNA ligase LigA [K01972; EC 6.5.1.2]
- polA (MMG00_09580): DNA polymerase I [K02335; EC 2.7.7.7]
- mutY (MMG00_08105): A/G-specific adenine glycosylase [K03575; EC 3.2.2.31]
- ung (MMG00_01625): uracil-DNA glycosylase [K03648; EC 3.2.2.27]
- recJ (MMG00_03845): single-stranded-DNA-specific exonuclease [K07462; EC 3.1.-.-]
- mutM (MMG00_07755): bifunctional DNA-formamidopyrimidine glycosylase/DNA-(apurinic or apyrimidinic site) lyase [K10563; EC 3.2.2.23, 4.2.99.18]
- nth (MMG00_08185): endonuclease III [K10773; EC 3.2.2.-, 4.2.99.18]
- MMG00_03825: uracil-DNA glycosylase [K21929; EC 3.2.2.27]
